Pathway: ABC transporters - Thermococcus peptonophilus
KEGG pathway tpep02010
Organism: Thermococcus peptonophilus (Prokaryotes > Archaea > Methanobacteriota > Thermococcus)
Derived from the reference map by orthology, which does not show that the pathway is active here.
Only part of this genome's gene assignments is listed here.
Class: Environmental Information Processing > Membrane transport

The ATP-binding cassette (ABC) transporters form one of the largest known protein families, and are widespread in bacteria, archaea, and eukaryotes. They couple ATP hydrolysis to active transport of a wide variety of substrates such as ions, sugars, lipids, sterols, peptides, proteins, and drugs. The structure of a prokaryotic ABC transporter usually consists of three components; typically two integral membrane proteins each having six transmembrane segments, two peripheral proteins that bind and hydrolyze ATP, and a periplasmic (or lipoprotein) substrate-binding protein. Many of the genes for the three components form operons as in fact observed in many bacterial and archaeal genomes. On the other hand, in a typical eukaryotic ABC transporter, the membrane spanning protein and the ATP-binding protein are fused, forming a multi-domain protein with the membrane-spanning domain (MSD) and the nucleotide-binding domain (NBD).

## Interactions and regulation (reference wiring, genes placed by orthology)
Key: -> activation, -| inhibition, => induced expression, =| repressed expression, --- binding, -+- dissociation, ..> indirect effect, -/- lost interaction, ... state change.
Molybdate/Tungstate is linked to the complex of A0127_03770 [wtpC] + A0127_03775 [wtpB] (relation type not given)
Thiamine is linked to the complex of A0127_03165 [thiQ] + A0127_01295 [thiB] (relation type not given)
Fe3+ is linked to the complex of A0127_01850 [afuC] + A0127_01860 [afuA] (relation type not given)
Galactose oligosaccharide/Cyclomaltodextrin/Maltodextrin is linked to A0127_06345 [ganQ] (relation type not given)
Adenosine/Inosine/Uridine is linked to the complex of A0127_01635 [nupC] + A0127_01645 [nupA] + A0127_01640 [nupB] (relation type not given)
Cobalt ion is linked to A0127_09695 [cbiO] (relation type not given)
Nickel is linked to A0127_09695 [cbiO] (relation type not given)

## Genes
A0127_09695: ABC transporter ATP-binding protein [K02006]
A0127_01850: spermidine/putrescine ABC transporter ATP-binding protein [K02010; EC 7.2.2.7]
A0127_01860: ABC transporter substrate-binding protein [K02012]
A0127_03165: ABC transporter ATP-binding protein [K02062; EC 7.6.2.15]
A0127_01295: ABC transporter substrate-binding protein [K02064]
A0127_03775: molybdenum ABC transporter permease [K15496]
A0127_03770: molybdenum ABC transporter ATP-binding protein [K15497; EC 7.3.2.5, 7.3.2.6]
A0127_06345: sugar transporter [K15772]
A0127_01640: ribose ABC transporter permease [K23535]
A0127_01635: ABC transporter permease [K23536]
A0127_01645: ABC transporter ATP-binding protein [K23537]
